oleate biosynthesis II (animals and fungi) in Enterocloster clostridioformis
Subsystem of YL32 (AGStecher/OMM12-Resource), a genome-scale metabolic model of Enterocloster clostridioformis. It holds 14 reactions.

reaction | equation | compartment | EC | gene rule | PMID
rxn00943_c0: Palmitoyl-CoA hydrolase | H2O + Palmitoyl-CoA → H+ + CoA + Palmitate | cytosol | 3.1.2.2 | - | -
rxn08439_c0: decanoyl-CoA hydrolase | H2O + Decanoyl-CoA → H+ + CoA + Decanoate | cytosol | 3.1.2.2 | - | -
rxn08440_c0: lauroyl-CoA hydrolase | H2O + Lauroyl-CoA → H+ + CoA + ddca | cytosol | 3.1.2.2 | - | -
rxn08441_c0: myristoyl-CoA hydrolase | H2O + Myristoyl-CoA → H+ + CoA + Myristic acid | cytosol | 3.1.2.2 | - | -
rxn08444_c0: Stearoyl-CoA hydrolase | H2O + strcoa → H+ + CoA + ocdca | cytosol | 3.1.2.2 | - | -
rxn11710_c0: Icosanoyl-CoA hydrolase | H2O + Icosanoyl-CoA → 2 H+ + CoA + Arachidic acid | cytosol | 3.1.2.2 | - | -
rxn11711_c0: Oleoyl-CoA hydrolase | H2O + Oleoyl-CoA → H+ + CoA + Oleate | cytosol | 3.1.2.2 | - | -
rxn11712_c0: Linoleoyl-CoA hydrolase | H2O + Linoleoyl-CoA → 2 H+ + CoA + Linoleate | cytosol | 3.1.2.2 | - | -
rxn11713_c0: rxn11713 | H2O + alpha-Linolenoyl-CoA → 2 H+ + CoA + Linolenate | cytosol | 3.1.2.2 | - | -
rxn11714_c0: rxn11714 | H2O + (5Z,8Z,11Z,14Z,17Z)-Icosapentaenoyl-CoA → 2 H+ + CoA + Eicosapentaenoic acid | cytosol | 3.1.2.2 | - | -
rxn11715_c0: rxn11715 | H2O + (4Z,7Z,10Z,13Z,16Z,19Z)-Docosahexaenoyl-CoA → 2 H+ + CoA + Docosahexaenoic acid | cytosol | 3.1.2.2 | - | -
rxn11716_c0: rxn11716 | H2O + gamma-Linolenoyl-CoA → 2 H+ + CoA + Gamolenic acid | cytosol | 3.1.2.2 | - | -
rxn11717_c0: rxn11717 | H2O + 8,11,14-Icosatrienoyl-CoA → 2 H+ + CoA + 8,11,14-Icosatrienoate | cytosol | 3.1.2.2 | - | -
rxn11718_c0: rxn11718 | H2O + Arachidonyl-CoA → 2 H+ + CoA + Arachidonate | cytosol | 3.1.2.2 | - | -